EMBL GEMs Magnetospirillum marisnigri SP 1: Nitrogen metabolism
Organism: Magnetospirillum marisnigri SP 1
7 reactions and 9 genes.
The model file names no subsystems; reactions are grouped by the subsystem or pathway that their identifiers have in BiGG, VMH, KEGG or MetaCyc, so a group may be only a fragment of its pathway.

1. Allantoinase (ALLTN), EC 3.5.2.5
   Allantoin + H2O -> Allantoate + H+  (cytosol)

2. L-glutamate ferredoxin oxidoreductase (GLMS_syn), EC 1.4.7.1
   2-Oxoglutarate + L-Glutamine + 2 H+ + 2 Reduced ferredoxin -> 2 L-Glutamate + 2 Oxidized ferredoxin  (cytosol)
   Genes: WP_068492170.1

3. GLYCL 2 (GLYCL_2), EC 2.1.2.10
   CO2 + 5,10-Methylenetetrahydrofolate + Nicotinamide adenine dinucleotide - reduced + Ammonium -> Glycine + Nicotinamide adenine dinucleotide + 5,6,7,8-Tetrahydrofolate  (cytosol)
   Genes: WP_068494692.1

4. Ferredoxin-nitrate reductase (NAR_syn), EC 1.7.7.2
   2 H+ + Nitrate + 2 Reduced ferredoxin -> H2O + Nitrite + 2 Oxidized ferredoxin  (cytosol)
   Genes: WP_068494736.1

5. Nitrate reductase (Ubiquinol-8) (NO3R1bpp)
   Ubiquinol-8 [cytosol] + Nitrate [periplasm] -> Ubiquinone-8 [cytosol] + H2O [periplasm] + Nitrite [periplasm]
   Genes: (WP_068492009.1 and WP_068492014.1 and WP_068492016.1) or (WP_068492009.1 and WP_068492011.1 and WP_068492013.1 and WP_068492014.1 and WP_068492016.1)

6. Nitrate reductase (Menaquinol-8) (periplasm) (NO3R2bpp), EC 1.7.99.4
   Menaquinol 8 [cytosol] + Nitrate [periplasm] -> Menaquinone 8 [cytosol] + H2O [periplasm] + Nitrite [periplasm]
   Genes: WP_068492009.1 and WP_068492014.1 and WP_068492016.1

7. Ureidoglycolate hydrolase (UGLYCH), EC 3.5.3.19
   2 H+ + H2O + (-)-Ureidoglycolate -> CO2 + Glyoxylate + 2 Ammonium  (cytosol)
   Genes: WP_068494052.1